Pyruvate fermentation to lactate in Enterococcus canis

Class: Fermentation. Proteins placed by automatic annotation (unreviewed entries).

Sub-pathway: (S)-lactate from pyruvate
Step 1 of 1: L-lactate dehydrogenase (EC 1.1.1.27). Genes: ldh (RU97_GL000625, A0A1L8RC79)
  (S)-lactate + NAD(+) = pyruvate + NADH + H(+) [RHEA:23444]
